Organism: Streptomyces mutabilis. Proteins placed by automatic annotation (unreviewed entries).

Member: galactokinase (EC 2.7.1.6). Genes: galK (FM21_02790, A0A086N1S5)
  alpha-D-galactose + ATP = alpha-D-galactose 1-phosphate + ADP + H(+) [RHEA:13553]
Member: UDP-glucose--hexose-1-phosphate uridylyltransferase (EC 2.7.7.12). Genes: FM21_02780 (A0A086N1S3)
  alpha-D-galactose 1-phosphate + UDP-alpha-D-glucose = alpha-D-glucose 1-phosphate + UDP-alpha-D-galactose [RHEA:13989]
Member: UDP-glucose 4-epimerase (EC 5.1.3.2). Genes: FM21_02785 (A0A086N1S4), FM21_03495 (A0A086N258)
  UDP-alpha-D-glucose = UDP-alpha-D-galactose [RHEA:22168]

Pathway: galactose metabolism (carbohydrate metabolism) in Streptomyces mutabilis.
